# Other glycan degradation - Micromonospora sagamiensis
KEGG pathway msag00511
Organism: Micromonospora sagamiensis (Prokaryotes > Bacteria > Actinomycetota > Micromonospora)
Genes are placed on KEGG's reference pathway by orthology. The organism may not use every step.
Class: Metabolism > Glycan biosynthesis and metabolism

Genes:
GCM10017556_10670: beta-N-acetylhexosaminidase [K12373; EC 3.2.1.52]
GCM10017556_38650: beta-mannosidase [K01192; EC 3.2.1.25]
GCM10017556_56650: alpha/beta hydrolase [K15923; EC 3.2.1.51]
srfJ (GCM10017556_51890): glucosylceramidase [K01201; EC 3.2.1.45]
